One subsystem of AGORA2 Culturomica massiliensis DSM 103121, a genome-scale metabolic model of Culturomica massiliensis DSM 103121, version 2.01: 4 reactions and 4 genes.

- chorismate + L-glutamine → anthranilate + L-glutamate + H+ + Pyruvate in the cytosol. anthranilate synthase (EC 4.1.3.27), encoded by BN8908_RS12665. MetaNetX MNXR32743.
- chorismate + Ammonium → anthranilate + H2O + H+ + Pyruvate in the cytosol. anthranilate synthase 2 (EC 4.1.3.27), encoded by BN8908_RS12665. MetaNetX MNXR81688.
- CoA + Oxidized ferredoxin + H+ + Indolepyruvate ⇌ CO2 + Reduced ferredoxin + S-2-(indol-3-yl)acetyl-CoA in the cytosol. indolepyruvate ferredoxin oxidoreductase, encoded by BN8908_RS11940 or BN8908_RS11935.
- H2O + L-tryptophan → Indole + Ammonium + Pyruvate in the cytosol. Tryptophanase (L-tryptophan) irreversible, encoded by BN8908_RS00660.

Genes: BN8908_RS12665, BN8908_RS11940, BN8908_RS11935, BN8908_RS00660

Subsystem: Tryptophan metabolism